Organism: Streptomyces phaeolivaceus. Proteins placed by automatic annotation (unreviewed entries).

Member: valine dehydrogenase (NAD(+)) (EC 1.4.1.23). Genes: F9278_22730 (A0A5P8K5C8)
  L-valine + NAD(+) + H2O = 3-methyl-2-oxobutanoate + NH4(+) + NADH + H(+) [RHEA:30763]

Pathway: L-valine degradation (amino-acid degradation) in Streptomyces phaeolivaceus.
